Organism: Cylindrospermopsis curvispora GIHE-G1. Proteins placed by automatic annotation (unreviewed entries).

Sub-pathway: L-histidine from 5-phospho-alpha-D-ribose 1-diphosphate
Step 1 of 9: ATP phosphoribosyltransferase (EC 2.4.2.17). Genes: hisG (IAR63_12165, A0A7H0EXY7)
  1-(5-phospho-beta-D-ribosyl)-ATP + diphosphate = 5-phospho-alpha-D-ribose 1-diphosphate + ATP [RHEA:18473]
Step 3 of 9: phosphoribosyl-AMP cyclohydrolase (EC 3.5.4.19); phosphoribosyl-ATP diphosphatase (EC 3.6.1.31). Genes: hisI (IAR63_06625, A0A7H0F3Q7)
  1-(5-phospho-beta-D-ribosyl)-5'-AMP + H2O = 1-(5-phospho-beta-D-ribosyl)-5-[(5-phospho-beta-D-ribosylamino)methylideneamino]imidazole-4-carboxamide [RHEA:20049]
  1-(5-phospho-beta-D-ribosyl)-ATP + H2O = 1-(5-phospho-beta-D-ribosyl)-5'-AMP + diphosphate + H(+) [RHEA:22828]
Step 4 of 9: 1-(5-phosphoribosyl)-5-[(5-phosphoribosylamino)methylideneamino]imidazole-4-carboxamide isomerase (EC 5.3.1.16). Genes: hisA (IAR63_01645, A0A7H0F1D3)
  1-(5-phospho-beta-D-ribosyl)-5-[(5-phospho-beta-D-ribosylamino)methylideneamino]imidazole-4-carboxamide = 5-[(5-phospho-1-deoxy-D-ribulos-1-ylimino)methylamino]-1-(5-phospho-beta-D-ribosyl)imidazole-4-carboxamide [RHEA:15469]
Step 5 of 9: imidazole glycerol-phosphate synthase (EC 4.3.2.10). Genes: hisF (IAR63_02415, A0A7H0F1Q0), hisF (IAR63_07105, A0A7H0F3Y1)
  5-[(5-phospho-1-deoxy-D-ribulos-1-ylimino)methylamino]-1-(5-phospho-beta-D-ribosyl)imidazole-4-carboxamide + L-glutamine = D-erythro-1-(imidazol-4-yl)glycerol 3-phosphate + 5-amino-1-(5-phospho-beta-D-ribosyl)imidazole-4-carboxamide + L-glutamate + H(+) [RHEA:24793]
Step 5 of 9: imidazole glycerol-phosphate synthase (EC 4.3.2.10); glutaminase (EC 3.5.1.2). Genes: hisH (IAR63_02420, A0A7H0F1Q1), hisH (IAR63_04115, A0A7H0F2J4)
  5-[(5-phospho-1-deoxy-D-ribulos-1-ylimino)methylamino]-1-(5-phospho-beta-D-ribosyl)imidazole-4-carboxamide + L-glutamine = D-erythro-1-(imidazol-4-yl)glycerol 3-phosphate + 5-amino-1-(5-phospho-beta-D-ribosyl)imidazole-4-carboxamide + L-glutamate + H(+) [RHEA:24793]
  L-glutamine + H2O = L-glutamate + NH4(+) [RHEA:15889]
Step 6 of 9: imidazoleglycerol-phosphate dehydratase (EC 4.2.1.19). Genes: hisB (IAR63_05795, A0A7H0F3B9)
  D-erythro-1-(imidazol-4-yl)glycerol 3-phosphate = 3-(imidazol-4-yl)-2-oxopropyl phosphate + H2O [RHEA:11040]
Step 7 of 9: histidinol-phosphate transaminase (EC 2.6.1.9). Genes: hisC (IAR63_08745, A0A7H0F4R8)
  L-histidinol phosphate + 2-oxoglutarate = 3-(imidazol-4-yl)-2-oxopropyl phosphate + L-glutamate [RHEA:23744]
Step 9 of 9: histidinol dehydrogenase (EC 1.1.1.23). Genes: hisD (IAR63_12280, A0A7H0EY07)
  L-histidinol + 2 NAD(+) + H2O = L-histidine + 2 NADH + 3 H(+) [RHEA:20641]

Not placed at a step:
Other members. Genes: hisZ (IAR63_01255, A0A7H0F172)

Pathway: L-histidine biosynthesis (amino-acid biosynthesis) in Cylindrospermopsis curvispora GIHE-G1.
